UMP biosynthesis via de novo pathway in Aspergillus campestris IBT 28561

Class: Pyrimidine metabolism. Proteins placed by automatic annotation (unreviewed entries).

Sub-pathway: (S)-dihydroorotate from bicarbonate
Step 2 of 3: aspartate carbamoyltransferase (EC 2.1.3.2); carbamoyl-phosphate synthase (glutamine-hydrolyzing) (EC 6.3.5.5); carbamoyl-phosphate synthase (ammonia) (EC 6.3.4.16); glutaminase (EC 3.5.1.2). Genes: P168DRAFT_324329 (A0A2I1DHK6)
  carbamoyl phosphate + L-aspartate = N-carbamoyl-L-aspartate + phosphate + H(+) [RHEA:20013]
  hydrogencarbonate + L-glutamine + 2 ATP + H2O = carbamoyl phosphate + L-glutamate + 2 ADP + phosphate + 2 H(+) [RHEA:18633]
  hydrogencarbonate + NH4(+) + 2 ATP = carbamoyl phosphate + 2 ADP + phosphate + 2 H(+) [RHEA:18029]
  L-glutamine + H2O = L-glutamate + NH4(+) [RHEA:15889]

Sub-pathway: orotate from (S)-dihydroorotate (quinone route)
Step 1 of 1: dihydroorotate dehydrogenase (quinone) (EC 1.3.5.2). Genes: P168DRAFT_292578 (A0A2I1CV26)
  (S)-dihydroorotate + a quinone = orotate + a quinol [RHEA:30187]

Sub-pathway: UMP from orotate
Step 1 of 2: orotate phosphoribosyltransferase (EC 2.4.2.10). Genes: P168DRAFT_292558 (A0A2I1CV20)
  orotidine 5'-phosphate + diphosphate = orotate + 5-phospho-alpha-D-ribose 1-diphosphate [RHEA:10380]
Step 2 of 2: orotidine-5'-phosphate decarboxylase (EC 4.1.1.23). Genes: P168DRAFT_330884 (A0A2I1CQ25), P168DRAFT_250745 (A0A2I1D7J1)
  orotidine 5'-phosphate + H(+) = UMP + CO2 [RHEA:11596]

Not placed at a step:
Other members. Genes: P168DRAFT_229579 (A0A2I1DH77)
